EMBL GEMs Brevibacterium sandarakinum DSM 22082: Phosphate and sulfur
Organism: Brevibacterium sandarakinum DSM 22082
3 reactions and 1 gene.
The model file names no subsystems; reactions are grouped by the subsystem or pathway that their identifiers have in BiGG, VMH, KEGG or MetaCyc, so a group may be only a fragment of its pathway.

reaction | equation | compartment | EC | gene rule | PMID
FDMO_1: FmnRD dependent monooxygenase  methanesulfonate | Methanesulfonate + O2 + Flavin mononucleotide reduced → Formaldehyde + FMN + H+ + H2O + Sulfite | cytosol | - | WP_092102397.1 | -
FDMO3_1: FMN dependent monooxygenase  hexanesulfonate | O2 + Flavin mononucleotide reduced + Hexanesulfonate → FMN + H+ + H2O + Sulfite + Hexanal | cytosol | - | WP_092102397.1 | -
FDMO4_1: FMN dependent monooxygenase  taurine | O2 + Taurine + Flavin mononucleotide reduced → FMN + H+ + H2O + Sulfite + Aminoacetaldehyde | cytosol | - | WP_092102397.1 | -